# Vitamin B6 metabolism - Sulfuriferula plumbiphila
KEGG pathway splb00750
Organism: Sulfuriferula plumbiphila (Prokaryotes > Bacteria > Betaproteobacteria > Sulfuriferula)
Derived from the reference map by orthology, which does not show that the pathway is active here.
Class: Metabolism > Metabolism of cofactors and vitamins

## Pyridoxal phosphate biosynthesis, erythrose-4P => pyridoxal-P (module M00124, partly present)
1. D-Erythrose 4-phosphate <=> 4-Phospho-D-erythronate. Reaction R01825. No gene is listed for this step.
2. 4-Phospho-D-erythronate <=> 2-Oxo-3-hydroxy-4-phosphobutanoate. Reaction R04210. No gene is listed for this step.
3. 2-Oxo-3-hydroxy-4-phosphobutanoate <=> O-Phospho-4-hydroxy-L-threonine. O-Phospho-4-hydroxy-L-threonine + 2-Oxoglutarate <=> 2-Oxo-3-hydroxy-4-phosphobutanoate + L-Glutamate (R05085, EC 2.6.1.52). Catalysed by phosphoserine aminotransferase: serC (SFPGR_20190).
4. O-Phospho-4-hydroxy-L-threonine => 2-Amino-3-oxo-4-phosphonooxybutyrate. O-Phospho-4-hydroxy-L-threonine + NAD+ <=> 2-Amino-3-oxo-4-phosphonooxybutyrate + NADH + H+ (R05681, EC 1.1.1.262). Catalysed by 4-hydroxythreonine-4-phosphate dehydrogenase: pdxA (SFPGR_03170).
5. 2-Amino-3-oxo-4-phosphonooxybutyrate => 3-Amino-2-oxopropyl phosphate. 2-Amino-3-oxo-4-phosphonooxybutyrate <=> 3-Amino-2-oxopropyl phosphate + CO2 (R07406, EC 1.1.1.262). Catalysed by 4-hydroxythreonine-4-phosphate dehydrogenase: pdxA.
6. 3-Amino-2-oxopropyl phosphate => Pyridoxine phosphate. 3-Amino-2-oxopropyl phosphate + 1-Deoxy-D-xylulose 5-phosphate <=> Pyridoxine phosphate + Orthophosphate + 2 H2O (R05838, EC 2.6.99.2). Catalysed by pyridoxine 5-phosphate synthase: pdxJ (SFPGR_27570).
7. Pyridoxine phosphate => Pyridoxal phosphate. Reaction R00278. No gene is listed for this step.

## Further reactions
O-Phospho-4-hydroxy-L-threonine => 4-Hydroxy-L-threonine. O-Phospho-4-hydroxy-L-threonine + H2O <=> 4-Hydroxy-L-threonine + Orthophosphate (R05086, EC 4.2.3.1). Catalysed by threonine synthase: thrC (SFPGR_16700).
Pyridoxal => Pyridoxal phosphate. ATP + Pyridoxal <=> ADP + Pyridoxal phosphate (R00174, EC 2.7.1.35). Catalysed by pyridoxine kinase: pdxK (SFPGR_25290).
Pyridoxine => Pyridoxine phosphate. ATP + Pyridoxine <=> ADP + Pyridoxine phosphate (R01909, EC 2.7.1.35). Catalysed by pyridoxine kinase: pdxK.
Pyridoxamine => Pyridoxamine phosphate. ATP + Pyridoxamine <=> ADP + Pyridoxamine phosphate (R02493, EC 2.7.1.35). Catalysed by pyridoxine kinase: pdxK.
